# RNA processing > organelle machinery > RNA modification > C-to-U RNA editing > PPR-type RNA editing factor activities > RNA editing factor (AHG11)

Organism: Aquilegia oxysepala
Source: MapMan bin assignment (PLAZA 5.0)

Genes assigned to this bin (1):
- Aqoxy7G01965

Identifier: 16.11.3.3.4.19
Parent bin: RNA processing > organelle machinery > RNA modification > C-to-U RNA editing > PPR-type RNA editing factor activities
